# RNA biosynthesis > transcriptional regulation > transcription factor (TCP)

Organism: Tarenaya hassleriana
Source: MapMan bin assignment (PLAZA 5.0)

Genes assigned to this bin (32):
THA.LOC104798399, THA.LOC104798747, THA.LOC104800118, THA.LOC104800669, THA.LOC104800857, THA.LOC104801130, THA.LOC104802007, THA.LOC104802973, THA.LOC104805551, THA.LOC104808753, THA.LOC104809630, THA.LOC104809737, THA.LOC104810598, THA.LOC104810869, THA.LOC104811489, THA.LOC104816371, THA.LOC104817268, THA.LOC104818518, THA.LOC104820167, THA.LOC104820407, THA.LOC104821425, THA.LOC104821848, THA.LOC104822114, THA.LOC104822330, THA.LOC104823695,
THA.LOC104823871, THA.LOC104823985, THA.LOC104825333, THA.LOC104825633, THA.LOC104827392, THA.LOC109116105, THA.LOC109116195

Identifier: 15.5.19
Parent bin: RNA biosynthesis > transcriptional regulation
